Pyrimidine degradation in Moellerella wisconsensis W65

Genome GCF_022592395.1 (Gammaproteobacteria); 6 of 7 orthologous groups present.

- PncA, Ureidoacrylate amidohydrolase (COG1335; EC 3.5.1.110): MNY66_RS08590 (WP_241501875.1, 211 aa), MNY66_RS09630 (WP_241500743.1, 190 aa)
  (1) (Z)-3-ureidoacrylate + H2O + H(+) = (Z)-3-aminoacrylate + NH4(+) + CO2. (2) (Z)-2-methylureidoacrylate + H2O + H(+) = (Z)-2-methylaminoacrylate + NH4(+) + CO2
- RidA, Enamine deaminase RidA (COG0251; EC 3.5.99.10): MNY66_RS07765 (WP_047256510.1, 114 aa), MNY66_RS14220 (WP_047257486.1, 127 aa)
  (1) 2-iminobutanoate + H2O = 2-oxobutanoate + NH4(+). (2) 2-iminopropanoate + H2O = pyruvate + NH4(+)
- NfnB, Malonic semialdehyde reductase (COG0778; EC 1.1.1.298): MNY66_RS06595 (WP_241501746.1, 201 aa), MNY66_RS08575 (WP_047256203.1, 183 aa)
  3-hydroxypropanoate + NADP(+) = 3-oxopropanoate + NADPH + H(+)
- YdfG, 3-hydroxy acid dehydrogenase (COG4221; 1.1.1.298;EC 1.1.1.381): MNY66_RS08145 (WP_241500644.1, 242 aa), MNY66_RS08160 (WP_047254841.1, 246 aa), MNY66_RS08185 (WP_241500649.1, 249 aa), MNY66_RS17530 (WP_000612791.1, 287 aa)
  3-hydroxypropanoate + NADP(+) = 3-oxopropanoate + NADPH + H(+); L-allo-threonine + NADP(+) = aminoacetone + CO2 + NADPH
- RutF, NADH-flavin reductase (COG1853; EC 1.5.1.42): MNY66_RS12745 (WP_053907699.1, 172 aa)
  FMNH2 + NAD(+) = FMN + NADH + 2 H(+)
- UraA, Xanthine/uracil permease (COG2233): MNY66_RS00895 (WP_241501253.1, 463 aa), MNY66_RS08945 (WP_047257060.1, 434 aa)
Not found in this genome: SsuD (COG2141)
